Dimethylallyl diphosphate biosynthesis in Algoriphagus boseongensis

Class: Isoprenoid biosynthesis. Proteins placed by automatic annotation (unreviewed entries).

Sub-pathway: dimethylallyl diphosphate from (2E)-4-hydroxy-3-methylbutenyl diphosphate
Step 1 of 1: 4-hydroxy-3-methylbut-2-enyl diphosphate reductase (EC 1.17.7.4). Genes: ispH (DFQ04_1582, A0A4R6T4R0), ispH (DFQ04_2270, A0A4R6T6F1)
  dimethylallyl diphosphate + 2 oxidized [2Fe-2S]-[ferredoxin] + H2O = (2E)-4-hydroxy-3-methylbut-2-enyl diphosphate + 2 reduced [2Fe-2S]-[ferredoxin] + 2 H(+) [RHEA:24825]
  isopentenyl diphosphate + 2 oxidized [2Fe-2S]-[ferredoxin] + H2O = (2E)-4-hydroxy-3-methylbut-2-enyl diphosphate + 2 reduced [2Fe-2S]-[ferredoxin] + 2 H(+) [RHEA:24488]
